Pathway: Selenocompound metabolism - Microvirgula aerodenitrificans
KEGG pathway maer00450
Organism: Microvirgula aerodenitrificans (Prokaryotes > Bacteria > Betaproteobacteria > Microvirgula)
Genes are placed on KEGG's reference pathway by orthology. The organism may not use every step.
Class: Metabolism > Metabolism of other amino acids

## Reactions
- L-Selenocysteine => L-Alanine + Hydrogen selenide. L-Selenocysteine + Reduced acceptor <=> Hydrogen selenide + L-Alanine + Acceptor (R03599, EC 4.4.1.16). Catalysed by cysteine desulfurase / selenocysteine lyase: DAI18_12535.
- Hydrogen selenide => Selenophosphoric acid. ATP + Hydrogen selenide + H2O <=> AMP + Selenophosphoric acid + Orthophosphate (R03595, EC 2.7.9.3). Catalysed by selenide, water dikinase: DAI18_01740.
- L-Seryl-tRNA(Sec) + Selenophosphoric acid => L-Selenocysteinyl-tRNA(Sec). L-Seryl-tRNA(Sec) + Selenophosphoric acid <=> L-Selenocysteinyl-tRNA(Sec) + Orthophosphate (R08219, EC 2.9.1.1). Catalysed by L-seryl-tRNA(Ser) seleniumtransferase: DAI18_02200.
- Selenate => Adenylyl selenate. ATP + Selenate <=> Diphosphate + Adenylyl selenate (R04929, EC 2.7.7.4). Catalysed by sulfate adenylyltransferase subunit 1: DAI18_15800; sulfate adenylyltransferase subunit 2: DAI18_15795.
- L-Selenocystathionine => Selenohomocysteine. L-Selenocystathionine + H2O <=> Selenohomocysteine + Ammonia + Pyruvate (R04941, EC 4.4.1.13). Catalysed by cysteine-S-conjugate beta-lyase: DAI18_10230.
- Selenohomocysteine => L-Selenomethionine. Selenohomocysteine + 5-Methyltetrahydropteroyltri-L-glutamate <=> L-Selenomethionine + Tetrahydropteroyltri-L-glutamate (R09365, EC 2.1.1.13, 2.1.1.14). Catalysed by 5-methyltetrahydrofolate--homocysteine methyltransferase: DAI18_06010; 5-methyltetrahydropteroyltriglutamate--homocysteine methyltransferase: DAI18_15895.
- L-Selenomethionine => Selenomethionyl-tRNA(Met). ATP + L-Selenomethionine + tRNA(Met) <=> AMP + Diphosphate + Selenomethionyl-tRNA(Met) (R04773, EC 6.1.1.10). Catalysed by methionyl-tRNA synthetase: DAI18_13460.
- Selenite => Hydrogen selenide. Hydrogen selenide + 3 NADP+ + 3 H2O <=> Selenite + 3 NADPH + 5 H+ (R03596, EC 1.8.1.9). Catalysed by thioredoxin reductase (NADPH): trxB (DAI18_15640).
- Methylselenic acid => Methaneselenol. 2 NADPH + 2 H+ + Methylselenic acid <=> 2 NADP+ + 2 H2O + Methaneselenol (R09372, EC 1.8.1.9). Catalysed by thioredoxin reductase (NADPH): trxB.
